Aminoacyl-tRNA biosynthesis - Psychroserpens sp. NJDZ02
KEGG pathway psyn00970
Organism: Psychroserpens sp. NJDZ02 (Prokaryotes > Bacteria > Bacteroidota > Psychroserpens)
Derived from the reference map by orthology, which does not show that the pathway is active here.
Class: Genetic Information Processing > Translation

## Reactions
  L-Tyrosine => L-Tyrosyl-tRNA(Tyr). ATP + L-Tyrosine + tRNA(Tyr) <=> AMP + Diphosphate + L-Tyrosyl-tRNA(Tyr) (R02918, EC 6.1.1.1). Catalysed by tyrosyl-tRNA synthetase: E9099_14415, E9099_08610.
  L-Alanine => L-Alanyl-tRNA. ATP + L-Alanine + tRNA(Ala) <=> AMP + Diphosphate + L-Alanyl-tRNA (R03038, EC 6.1.1.7). Catalysed by alanyl-tRNA synthetase: alaS (E9099_03125).
  L-Arginine => L-Arginyl-tRNA(Arg). ATP + L-Arginine + tRNA(Arg) <=> AMP + Diphosphate + L-Arginyl-tRNA(Arg) (R03646, EC 6.1.1.19). Catalysed by arginyl-tRNA synthetase: E9099_10010.
  L-Asparagine => L-Asparaginyl-tRNA(Asn). ATP + L-Asparagine + tRNA(Asn) <=> AMP + Diphosphate + L-Asparaginyl-tRNA(Asn) (R03648, EC 6.1.1.22). Catalysed by asparaginyl-tRNA synthetase: asnS (E9099_04770).
  L-Cysteine => L-Cysteinyl-tRNA(Cys). ATP + L-Cysteine + tRNA(Cys) <=> AMP + Diphosphate + L-Cysteinyl-tRNA(Cys) (R03650, EC 6.1.1.16). Catalysed by cysteinyl-tRNA synthetase: E9099_11300.
  L-Glutamine => Glutaminyl-tRNA. ATP + L-Glutamine + tRNA(Gln) <=> AMP + Diphosphate + Glutaminyl-tRNA (R03652, EC 6.1.1.18). Catalysed by glutaminyl-tRNA synthetase: E9099_07085.
  Glycine => Glycyl-tRNA(Gly). ATP + Glycine + tRNA(Gly) <=> AMP + Diphosphate + Glycyl-tRNA(Gly) (R03654, EC 6.1.1.14). Catalysed by glycyl-tRNA synthetase: E9099_05635.
  L-Histidine => L-Histidyl-tRNA(His). ATP + L-Histidine + tRNA(His) <=> AMP + Diphosphate + L-Histidyl-tRNA(His) (R03655, EC 6.1.1.21). Catalysed by histidyl-tRNA synthetase: E9099_00350.
  L-Isoleucine => L-Isoleucyl-tRNA(Ile). ATP + L-Isoleucine + tRNA(Ile) <=> AMP + Diphosphate + L-Isoleucyl-tRNA(Ile) (R03656, EC 6.1.1.5). Catalysed by isoleucyl-tRNA synthetase: E9099_08330.
  L-Leucine => L-Leucyl-tRNA. ATP + L-Leucine + tRNA(Leu) <=> AMP + Diphosphate + L-Leucyl-tRNA (R03657, EC 6.1.1.4). Catalysed by leucyl-tRNA synthetase: E9099_05305.
  L-Lysine => L-Lysyl-tRNA. ATP + L-Lysine + tRNA(Lys) <=> AMP + Diphosphate + L-Lysyl-tRNA (R03658, EC 6.1.1.6). Catalysed by lysyl-tRNA synthetase, class II: lysS (E9099_09855).
  L-Methionine => L-Methionyl-tRNA. ATP + L-Methionine + tRNA(Met) <=> AMP + Diphosphate + L-Methionyl-tRNA (R03659, EC 6.1.1.10). Catalysed by methionyl-tRNA synthetase: metG (E9099_08505).
  L-Methionyl-tRNA + 10-Formyltetrahydrofolate <=> Tetrahydrofolate + N-Formylmethionyl-tRNA (R03940, EC 2.1.2.9). Catalysed by methionyl-tRNA formyltransferase: E9099_06830, E9099_00320.
  L-Phenylalanine => L-Phenylalanyl-tRNA(Phe). ATP + L-Phenylalanine + tRNA(Phe) <=> AMP + Diphosphate + L-Phenylalanyl-tRNA(Phe) (R03660, EC 6.1.1.20). Catalysed by phenylalanyl-tRNA synthetase alpha chain: pheS (E9099_07935); phenylalanyl-tRNA synthetase beta chain: E9099_13195.
  L-Proline => L-Prolyl-tRNA(Pro). ATP + L-Proline + tRNA(Pro) <=> AMP + Diphosphate + L-Prolyl-tRNA(Pro) (R03661, EC 6.1.1.15). Catalysed by prolyl-tRNA synthetase: E9099_11330.
  L-Serine => L-Seryl-tRNA(Ser). ATP + L-Serine + tRNA(Ser) <=> AMP + Diphosphate + L-Seryl-tRNA(Ser) (R03662, EC 6.1.1.11). Catalysed by seryl-tRNA synthetase: serS (E9099_05180).
  L-Threonine => L-Threonyl-tRNA(Thr). ATP + L-Threonine + tRNA(Thr) <=> AMP + Diphosphate + L-Threonyl-tRNA(Thr) (R03663, EC 6.1.1.3). Catalysed by threonyl-tRNA synthetase: thrS (E9099_00590).
  L-Tryptophan => L-Tryptophanyl-tRNA(Trp). ATP + L-Tryptophan + tRNA(Trp) <=> AMP + Diphosphate + L-Tryptophanyl-tRNA(Trp) (R03664, EC 6.1.1.2). Catalysed by tryptophanyl-tRNA synthetase: trpS (E9099_06610).
  L-Valine => L-Valyl-tRNA(Val). ATP + L-Valine + tRNA(Val) <=> AMP + Diphosphate + L-Valyl-tRNA(Val) (R03665, EC 6.1.1.9). Catalysed by valyl-tRNA synthetase: E9099_02910.
  L-Aspartate => L-Aspartyl-tRNA(Asp). tRNA(Asp) + L-Aspartate + ATP <=> L-Aspartyl-tRNA(Asp) + Diphosphate + AMP (R05577, EC 6.1.1.12). Catalysed by aspartyl-tRNA synthetase: aspS (E9099_04975).
  L-Glutamate => L-Glutamyl-tRNA(Glu). tRNA(Glu) + L-Glutamate + ATP <=> L-Glutamyl-tRNA(Glu) + Diphosphate + AMP (R05578, EC 6.1.1.17). Catalysed by glutamyl-tRNA synthetase: E9099_07040.
  L-Serine => L-Seryl-tRNA(Sec). ATP + L-Serine + tRNA(Sec) <=> AMP + Diphosphate + L-Seryl-tRNA(Sec) (R08218, EC 6.1.1.11). Catalysed by seryl-tRNA synthetase: serS.

## Other genes on the map
  E9099_00550: tRNA-Ala [K14218]
  E9099_07690: tRNA-Ala [K14218]
  E9099_00575: tRNA-Ala [K14218]
  E9099_09895: tRNA-Ala [K14218]
  E9099_09920: tRNA-Ala [K14218]
  E9099_11360: tRNA-Ala [K14218]
  E9099_11385: tRNA-Ala [K14218]
  E9099_11560: tRNA-Arg [K14219]
  E9099_17600: tRNA-Arg [K14219]
  E9099_04200: tRNA-Arg [K14219]
  E9099_06280: tRNA-Asn [K14220]
  E9099_08730: tRNA-Asp [K14221]
  E9099_07095: tRNA-Cys [K14222]
  E9099_09115: tRNA-Gln [K14223]
  E9099_11335: tRNA-Glu [K14224]
  E9099_02520: tRNA-Gly [K14225]
  E9099_09490: tRNA-Gly [K14225]
  E9099_09765: tRNA-Gly [K14225]
  E9099_12980: tRNA-His [K14226]
  E9099_00555: tRNA-Ile [K14227]
  E9099_00580: tRNA-Ile [K14227]
  E9099_09890: tRNA-Ile [K14227]
  E9099_09915: tRNA-Ile [K14227]
  E9099_11355: tRNA-Ile [K14227]
  E9099_11380: tRNA-Ile [K14227]
  E9099_09495: tRNA-Leu [K14228]
  E9099_08980: tRNA-Leu [K14228]
  E9099_00705: tRNA-Leu [K14228]
  E9099_05140: tRNA-Leu [K14228]
  E9099_00700: tRNA-Lys [K14229]
  E9099_00695: tRNA-Lys [K14229]
  E9099_03420: tRNA-Met [K14230]
  E9099_00345: tRNA-Met [K14230]
  E9099_07275: tRNA-Met [K14230]
  E9099_04535: tRNA-Phe [K14231]
  E9099_12110: tRNA-Pro [K14232]
  E9099_17605: tRNA-Pro [K14232]
  E9099_18400: tRNA-Ser [K14233]
  E9099_17610: tRNA-Ser [K14233]
  E9099_04810: tRNA-Ser [K14233]
  E9099_02530: tRNA-Thr [K14234]
  E9099_02515: tRNA-Thr [K14234]
  E9099_02420: tRNA-Thr [K14234]
  E9099_02505: tRNA-Trp [K14235]
  E9099_01105: tRNA-Tyr [K14236]
  E9099_02525: tRNA-Tyr [K14236]
  E9099_09935: tRNA-Val [K14237]
  E9099_11460: tRNA-Val [K14237]

## Compounds on the reference map, across all species
L-Glutamate; Glycine; L-Alanine; L-Lysine; L-Aspartate; L-Arginine; L-Glutamine; L-Serine; L-Methionine; L-Tryptophan; L-Phenylalanine; L-Tyrosine; L-Cysteine; Tetrahydrofolate; L-Leucine; L-Histidine; L-Proline; L-Asparagine; L-Valine; L-Threonine; 10-Formyltetrahydrofolate; L-Isoleucine; L-Alanyl-tRNA; O-Phospho-L-serine; L-Lysyl-tRNA; L-Leucyl-tRNA; L-Arginyl-tRNA(Arg); Glutaminyl-tRNA; Glycyl-tRNA(Gly); L-Methionyl-tRNA; L-Seryl-tRNA(Ser); L-Valyl-tRNA(Val); L-Prolyl-tRNA(Pro); L-Tyrosyl-tRNA(Tyr); L-Aspartyl-tRNA(Asp); L-Glutamyl-tRNA(Glu); L-Histidyl-tRNA(His); L-Threonyl-tRNA(Thr); L-Cysteinyl-tRNA(Cys); L-Isoleucyl-tRNA(Ile); N-Formylmethionyl-tRNA; L-Asparaginyl-tRNA(Asn); L-Phenylalanyl-tRNA(Phe); L-Tryptophanyl-tRNA(Trp); L-Glutamyl-tRNA(Gln); L-Aspartyl-tRNA(Asn); L-Seryl-tRNA(Sec); L-Selenocysteinyl-tRNA(Sec); L-Pyrrolysine; O-Phosphoseryl-tRNA(Sec); O-Phosphoseryl-tRNA(Cys); L-Pyrrolysyl-tRNA(Pyl)

## Related pathways
  Alanine, aspartate and glutamate metabolism; Glycine, serine and threonine metabolism; Cysteine and methionine metabolism; Valine, leucine and isoleucine biosynthesis; Lysine biosynthesis; Arginine and proline metabolism; Histidine metabolism; Tryptophan metabolism; Phenylalanine, tyrosine and tryptophan biosynthesis
